L-lysine biosynthesis via DAP pathway in Pseudogulbenkiania subflava DSM 22618

Class: Amino-acid biosynthesis. Proteins placed by automatic annotation (unreviewed entries).

Sub-pathway: (S)-tetrahydrodipicolinate from L-aspartate
Step 1 of 4: aspartate kinase (EC 2.7.2.4). Genes: SAMN02745746_01786 (A0A1Y6BNQ7)
  L-aspartate + ATP = 4-phospho-L-aspartate + ADP [RHEA:23776]
Step 2 of 4: aspartate-semialdehyde dehydrogenase (EC 1.2.1.11). Genes: asd (SAMN02745746_01634, A0A1Y6BMZ0)
  L-aspartate 4-semialdehyde + phosphate + NADP(+) = 4-phospho-L-aspartate + NADPH + H(+) [RHEA:24284]
Step 3 of 4: 4-hydroxy-tetrahydrodipicolinate synthase (EC 4.3.3.7). Genes: dapA (SAMN02745746_00522, A0A1Y6BDX1)
  L-aspartate 4-semialdehyde + pyruvate = (2S,4S)-4-hydroxy-2,3,4,5-tetrahydrodipicolinate + H2O + H(+) [RHEA:34171]
Step 4 of 4: 4-hydroxy-tetrahydrodipicolinate reductase (EC 1.17.1.8). Genes: dapB (SAMN02745746_01101, A0A1Y6BJM3)
  (S)-2,3,4,5-tetrahydrodipicolinate + NAD(+) + H2O = (2S,4S)-4-hydroxy-2,3,4,5-tetrahydrodipicolinate + NADH + H(+) [RHEA:35323]
  (S)-2,3,4,5-tetrahydrodipicolinate + NADP(+) + H2O = (2S,4S)-4-hydroxy-2,3,4,5-tetrahydrodipicolinate + NADPH + H(+) [RHEA:35331]

Sub-pathway: LL-2,6-diaminopimelate from (S)-tetrahydrodipicolinate (succinylase route)
Step 1 of 3: 2,3,4,5-tetrahydropyridine-2,6-dicarboxylate N-succinyltransferase (EC 2.3.1.117). Genes: dapD (SAMN02745746_03974, A0A1Y6CJM0)
  (S)-2,3,4,5-tetrahydrodipicolinate + succinyl-CoA + H2O = (S)-2-succinylamino-6-oxoheptanedioate + CoA [RHEA:17325]
Step 3 of 3: succinyl-diaminopimelate desuccinylase (EC 3.5.1.18). Genes: dapE (SAMN02745746_01030, A0A1Y6BIZ0)
  N-succinyl-(2S,6S)-2,6-diaminopimelate + H2O = (2S,6S)-2,6-diaminopimelate + succinate [RHEA:22608]

Sub-pathway: DL-2,6-diaminopimelate from LL-2,6-diaminopimelate
Step 1 of 1: diaminopimelate epimerase (EC 5.1.1.7). Genes: dapF (SAMN02745746_03660, A0A1Y6CDK3)
  (2S,6S)-2,6-diaminopimelate = meso-2,6-diaminopimelate [RHEA:15393]

Sub-pathway: L-lysine from DL-2,6-diaminopimelate
Step 1 of 1: diaminopimelate decarboxylase (EC 4.1.1.20). Genes: lysA (SAMN02745746_00465, A0A1Y6BDC1)
  meso-2,6-diaminopimelate + H(+) = L-lysine + CO2 [RHEA:15101]
